Organism: Dioscorea dumetorum
Source: MapMan bin assignment (PLAZA 5.0)

Genes assigned to this bin (1):
- DDU739G0120

MapMan bin: Amino acid metabolism > biosynthesis > aspartate family > aspartate-derived amino acids > methionine > salvage pathway > methylthioribose-1-phosphate isomerase (MTI)
Identifier: 4.1.2.2.6.4.3
Parent bin: Amino acid metabolism > biosynthesis > aspartate family > aspartate-derived amino acids > methionine > salvage pathway
